Pathway: Pyruvate metabolism - Euzebya pacifica
KEGG pathway euz00620
Organism: Euzebya pacifica (Prokaryotes > Bacteria > Actinomycetota > Euzebya)
Derived from the reference map by orthology, which does not show that the pathway is active here.
Class: Metabolism > Carbohydrate metabolism

Pyruvate oxidation, pyruvate => acetyl-CoA (module M00307, complete in this genome)
Step 1: Pyruvate + Thiamin diphosphate => 2-(alpha-Hydroxyethyl)thiamine diphosphate. Pyruvate + Thiamin diphosphate <=> 2-(alpha-Hydroxyethyl)thiamine diphosphate + CO2 (R00014, EC 1.2.4.1). Catalysed by pyruvate dehydrogenase E1 component: DVS28_a0558, DVS28_a2769.
Step 2: 2-(alpha-Hydroxyethyl)thiamine diphosphate + Enzyme N6-(lipoyl)lysine <=> [Dihydrolipoyllysine-residue acetyltransferase] S-acetyldihydrolipoyllysine + Thiamin diphosphate (R03270, EC 1.2.4.1). Catalysed by pyruvate dehydrogenase E1 component: DVS28_a0558, DVS28_a2769.
Step 3: [Dihydrolipoyllysine-residue acetyltransferase] S-acetyldihydrolipoyllysine <=> Acetyl-CoA + Enzyme N6-(dihydrolipoyl)lysine. Acetyl-CoA + Enzyme N6-(dihydrolipoyl)lysine <=> CoA + [Dihydrolipoyllysine-residue acetyltransferase] S-acetyldihydrolipoyllysine (R02569, EC 2.3.1.12). Catalysed by pyruvate dehydrogenase E2 component (dihydrolipoyllysine-residue acetyltransferase): DVS28_a2272.
* Alternative to steps 1-3: Pyruvate => Acetyl-CoA. Pyruvate + CoA + NAD+ <=> Acetyl-CoA + CO2 + NADH + H+ (R00209, EC 1.2.1.104). Catalysed by pyruvate dehydrogenase E1 component: DVS28_a0558, DVS28_a2769; dihydrolipoyl dehydrogenase: DVS28_a2273, DVS28_a3600; pyruvate dehydrogenase E2 component (dihydrolipoyllysine-residue acetyltransferase): DVS28_a2272. Alternatively: 2 Reduced ferredoxin + Acetyl-CoA + CO2 + 2 H+ <=> 2 Oxidized ferredoxin + Pyruvate + CoA (R01196, EC 1.2.7.1, 1.2.7.11). Catalysed by 2-oxoglutarate/2-oxoacid ferredoxin oxidoreductase subunit alpha: DVS28_a2285; 2-oxoglutarate/2-oxoacid ferredoxin oxidoreductase subunit beta: DVS28_a2286; pyruvate-ferredoxin/flavodoxin oxidoreductase: DVS28_a1306. Alternatively: Pyruvate + CoA + Oxidized flavodoxin <=> Acetyl-CoA + CO2 + Reduced flavodoxin (R10866, EC 1.2.8.1). Catalysed by pyruvate-ferredoxin/flavodoxin oxidoreductase: DVS28_a1306.
Step 4: Enzyme N6-(dihydrolipoyl)lysine <=> Enzyme N6-(lipoyl)lysine. Enzyme N6-(dihydrolipoyl)lysine + NAD+ <=> Enzyme N6-(lipoyl)lysine + NADH + H+ (R07618, EC 1.8.1.4). Catalysed by dihydrolipoyl dehydrogenase: DVS28_a2273, DVS28_a3600.

Phosphate acetyltransferase-acetate kinase pathway, acetyl-CoA => acetate (module M00579, complete in this genome)
Step 1: Acetyl-CoA <=> Acetyl phosphate. Acetyl-CoA + Orthophosphate <=> CoA + Acetyl phosphate (R00230, EC 2.3.1.8). Catalysed by phosphate acetyltransferase: DVS28_a0314.
Step 2: Acetyl phosphate <=> Acetate. ATP + Acetate <=> ADP + Acetyl phosphate (R00315, EC 2.7.2.1). Catalysed by acetate kinase: DVS28_a0315.

CAM (Crassulacean acid metabolism), dark (module M00168, complete in this genome)
Step 1: Phosphoenolpyruvate + CO2 => Oxaloacetate. Orthophosphate + Oxaloacetate <=> H2O + Phosphoenolpyruvate + CO2 (R00345, EC 4.1.1.31). Catalysed by phosphoenolpyruvate carboxylase: DVS28_a4590.
Step 2: Oxaloacetate <=> (S)-Malate. (S)-Malate + NAD+ <=> Oxaloacetate + NADH + H+ (R00342, EC 1.1.1.37). Catalysed by malate dehydrogenase: DVS28_a0830.

Further reactions
* Pyruvate <=> Phosphoenolpyruvate. ATP + Pyruvate + Orthophosphate <=> AMP + Phosphoenolpyruvate + Diphosphate (R00206, EC 2.7.9.1). Catalysed by pyruvate, orthophosphate dikinase: DVS28_a1304.
* Phosphoenolpyruvate => Pyruvate. ATP + Pyruvate <=> ADP + Phosphoenolpyruvate (R00200, EC 2.7.1.40). Catalysed by pyruvate kinase: DVS28_a3842.
* Acetyl phosphate => Acetate. Acetyl phosphate + H2O <=> Acetate + Orthophosphate (R00317, EC 3.6.1.7). Catalysed by acylphosphatase: DVS28_a4870.
* Acetate <=> Acetyl-CoA. ATP + Acetate + CoA <=> ADP + Acetyl-CoA + Orthophosphate (R00229, EC 6.2.1.13). Catalysed by acetate---CoA ligase (ADP-forming): DVS28_a2004.
* Acetate <=> Acetyl adenylate. ATP + Acetate <=> Diphosphate + Acetyl adenylate (R00316, EC 6.2.1.1). Catalysed by acetyl-CoA synthetase: DVS28_a0843.
* Acetyl adenylate <=> Acetyl-CoA. Acetyl adenylate + CoA <=> AMP + Acetyl-CoA (R00236, EC 6.2.1.1). Catalysed by acetyl-CoA synthetase: DVS28_a0843.
* Acetyl-CoA => Acetoacetyl-CoA. 2 Acetyl-CoA <=> CoA + Acetoacetyl-CoA (R00238, EC 2.3.1.16, 2.3.1.9). Catalysed by acetyl-CoA C-acetyltransferase: DVS28_a0636, DVS28_a1375, DVS28_a1535, DVS28_a1656, DVS28_a2017, DVS28_a2045, DVS28_a3729, DVS28_a4203, DVS28_a4683.
* Acetyl-CoA => (S)-Malate. (S)-Malate + CoA <=> Acetyl-CoA + H2O + Glyoxylate (R00472, EC 2.3.3.9). Catalysed by malate synthase: DVS28_a2773.
* (S)-Malate <=> Pyruvate. (S)-Malate + NAD+ <=> Pyruvate + CO2 + NADH + H+ (R00214, EC 1.1.1.38). Catalysed by malate dehydrogenase (oxaloacetate-decarboxylating): DVS28_a1278, DVS28_a1335, DVS28_a2664.
* Acetyl-CoA => Malonyl-CoA. ATP + Acetyl-CoA + HCO3- <=> ADP + Orthophosphate + Malonyl-CoA (R00742, EC 6.4.1.2). Catalysed by acetyl-CoA/propionyl-CoA/long-chain acyl-CoA carboxylase, biotin carboxylase, biotin carboxyl carrier protein: DVS28_a0908, DVS28_a4267.
* Acetyl-CoA => alpha-Isopropylmalate. alpha-Isopropylmalate + CoA <=> Acetyl-CoA + 3-Methyl-2-oxobutanoic acid + H2O (R01213, EC 2.3.3.13). Catalysed by 2-isopropylmalate synthase: DVS28_a3487, DVS28_a3532.
* (R)-Lactate <=> Pyruvate. (R)-Lactate + NAD+ <=> Pyruvate + NADH + H+ (R00704, EC 1.1.1.28). Catalysed by D-lactate dehydrogenase: DVS28_a0555.
* Oxaloacetate <=> Phosphoenolpyruvate. ATP + Oxaloacetate <=> ADP + Phosphoenolpyruvate + CO2 (R00341, EC 4.1.1.49). Catalysed by phosphoenolpyruvate carboxykinase (ATP): DVS28_a0683.
* Phosphoenolpyruvate => Pyruvate. Nucleoside triphosphate + Pyruvate <=> NDP + Phosphoenolpyruvate (R02320, EC 2.7.1.40). Catalysed by pyruvate kinase: DVS28_a3842.
* (S)-Malate <=> Fumarate. (S)-Malate <=> Fumarate + H2O (R01082, EC 4.2.1.2). Catalysed by fumarate hydratase, class II: DVS28_a3932.
* (S)-Lactate => Pyruvate. (S)-Lactate + 2 Ferricytochrome c <=> Pyruvate + 2 Ferrocytochrome c + 2 H+ (R00196, EC 1.1.2.3). Catalysed by L-lactate dehydrogenase (cytochrome): DVS28_a4239.
* Acetaldehyde <=> Acetyl-CoA. Acetaldehyde + CoA + NAD+ <=> Acetyl-CoA + NADH + H+ (R00228, EC 1.2.1.10). Catalysed by acetaldehyde dehydrogenase / alcohol dehydrogenase: DVS28_a4507; acetaldehyde dehydrogenase: DVS28_a2008.
* Acetaldehyde <=> Acetate. Acetaldehyde + NAD+ + H2O <=> Acetate + NADH + H+ (R00710, EC 1.2.1.3). Catalysed by aldehyde dehydrogenase (NAD+): DVS28_a3088, DVS28_a4699.
* Ethanol <=> Acetaldehyde. Ethanol + NAD+ <=> Acetaldehyde + NADH + H+ (R00754, EC 1.1.1.1). Catalysed by acetaldehyde dehydrogenase / alcohol dehydrogenase: DVS28_a4507.
* (R)-S-Lactoylglutathione => (R)-Lactate. (R)-S-Lactoylglutathione + H2O <=> Glutathione + (R)-Lactate (R01736, EC 3.1.2.6). Catalysed by hydroxyacylglutathione hydrolase: DVS28_a0068, DVS28_a1704, DVS28_a2683, DVS28_a4992.
* (R)-S-Lactoylglutathione <=> Methylglyoxal. (R)-S-Lactoylglutathione <=> Glutathione + Methylglyoxal (R02530, EC 4.4.1.5). Catalysed by lactoylglutathione lyase: DVS28_a0889.

Modules complete in this genome
* Phosphate acetyltransferase-acetate kinase pathway, acetyl-CoA => acetate (M00579)
* CAM (Crassulacean acid metabolism), dark (M00168)
* Pyruvate oxidation, pyruvate => acetyl-CoA (M00307)
